One subsystem of EMBL GEMs Pseudoalteromonas shioyasakiensis JCM 18891, a genome-scale metabolic model of Pseudoalteromonas shioyasakiensis JCM 18891: 30 reactions and 28 genes.
The model file names no subsystems; reactions are grouped by the subsystem or pathway that their identifiers have in BiGG, VMH, KEGG or MetaCyc, so a group may be only a fragment of its pathway.

- Acetoacetate [extracellular space] + H+ [extracellular space] <-> Acetoacetate [cytosol] + H+ [cytosol]. Acetoacetate transport via proton symport, encoded by PASHI_RS04155 [WP_062564689_1].
- Acetaldehyde [extracellular space] <-> Acetaldehyde [cytosol]. Acetaldehyde reversible transport, spontaneous (no gene).
- L-Alanine [extracellular space] + H+ [extracellular space] <-> L-Alanine [cytosol] + H+ [cytosol]. L alanine reversible transport via proton symport, encoded by PASHI_RS07295 [WP_062565110_1] or PASHI_RS21360 [WP_062566984_1].
- Butyrate (n-C4:0) [extracellular space] + H+ [extracellular space] <-> Butyrate (n-C4:0) [cytosol] + H+ [cytosol]. Butyrate transport via proton symport, reversible, encoded by PASHI_RS04155 [WP_062564689_1].
- CO2 [extracellular space] <-> CO2 [cytosol]. CO2 transporter via diffusion, spontaneous (no gene).
- Deoxyadenosine [extracellular space] + H+ [extracellular space] -> Deoxyadenosine [cytosol] + H+ [cytosol]. Deoxyadenosine transport in via proton symport, encoded by PASHI_RS09475 [WP_054563193_1].
- Deoxycytidine [extracellular space] + H+ [extracellular space] -> Deoxycytidine [cytosol] + H+ [cytosol]. Deoxycytidine transport in via proton symport, encoded by PASHI_RS09475 [WP_054563193_1].
- H+ [extracellular space] + D-Lactate [extracellular space] <-> H+ [cytosol] + D-Lactate [cytosol]. D lactate transport via proton symport, encoded by PASHI_RS06985 [WP_062565058_1].
- Deoxyuridine [extracellular space] + H+ [extracellular space] -> Deoxyuridine [cytosol] + H+ [cytosol]. Deoxyuridine transport in via proton symport, encoded by PASHI_RS09475 [WP_054563193_1].
- Ethanolamine [extracellular space] <-> Ethanolamine [cytosol]. Ethanolamine transport via diffusion  extracellular, no gene assigned.
- L-Fucose [extracellular space] + H+ [extracellular space] <-> L-Fucose [cytosol] + H+ [cytosol]. L-fucose transport via proton symport, encoded by fucP [WP_058585556_1].
- D-Glucose [extracellular space] + H+ [extracellular space] -> D-Glucose [cytosol] + H+ [cytosol]. D-glucose transport in via proton symport, encoded by PASHI_RS14080 [WP_062566095_1].
- Glycolate [extracellular space] + H+ [extracellular space] <-> Glycolate [cytosol] + H+ [cytosol]. Glycolate transport via proton symport, reversible, encoded by PASHI_RS06985 [WP_062565058_1].
- Glycine [extracellular space] + H+ [extracellular space] <-> Glycine [cytosol] + H+ [cytosol]. Glycine reversible transport via proton symport, encoded by PASHI_RS21360 [WP_062566984_1].
- H2O [extracellular space] <-> H2O [cytosol]. H2O transport via diffusion, spontaneous (no gene).
- Hydrogen sulfide [extracellular space] <-> Hydrogen sulfide [cytosol]. H2St, spontaneous (no gene).
- H+ [extracellular space] + Potassium [extracellular space] -> H+ [cytosol] + Potassium [cytosol]. Potassium reversible transport  via proton symport, encoded by PASHI_RS03520 [WP_054563770_1] or PASHI_RS20845 [WP_062566896_1] or (PASHI_RS04480 [WP_054553462_1] and PASHI_RS04485 [WP_062564729_1]).
- H+ [extracellular space] + Lactose [extracellular space] <-> H+ [cytosol] + Lactose [cytosol]. Lactose transport via proton symport, no gene assigned.
- H+ [extracellular space] + L-Lactate [extracellular space] <-> H+ [cytosol] + L-Lactate [cytosol]. L lactate reversible transport via proton symport, encoded by PASHI_RS06985 [WP_062565058_1].
- H+ [extracellular space] + Melibiose [extracellular space] -> H+ [cytosol] + Melibiose [cytosol]. Melibiose transport in via symport, no gene assigned.
- Sodium [cytosol] + H+ [extracellular space] -> H+ [cytosol] + Sodium [extracellular space]. Sodium proton antiporter  HNA is 11, encoded by PASHI_RS20425 [WP_054553163_1] or PASHI_RS20420 [WP_054553164_1] or PASHI_RS20405 [WP_054553167_1] or PASHI_RS06030 [WP_054560796_1] or PASHI_RS03170 [WP_054561704_1] or PASHI_RS09910 [WP_062565469_1] or PASHI_RS20400 [WP_062566854_1] or PASHI_RS20410 [WP_062566855_1] or PASHI_RS20415 [WP_062566856_1].
- 2 Sodium [cytosol] + 3 H+ [extracellular space] -> 3 H+ [cytosol] + 2 Sodium [extracellular space]. Sodium proton antiporter (H:NA is 1.5), encoded by nhaB [WP_062564298_1] or PASHI_RS01905 [WP_062564394_1].
- Ammonium [extracellular space] <-> Ammonium [cytosol]. Ammonia reversible transport, encoded by PASHI_RS19005 [WP_054562321_1] (can also be spontaneous).
- O2 [extracellular space] <-> O2 [cytosol]. O2 transport  diffusion, spontaneous (no gene).
- H+ [extracellular space] + Phosphate [extracellular space] <-> H+ [cytosol] + Phosphate [cytosol]. Phosphate reversible transport via symport, encoded by PASHI_RS18280 [WP_062566614_1] or WP_082665561.1.
- H+ [extracellular space] + L-Proline [extracellular space] <-> H+ [cytosol] + L-Proline [cytosol]. L proline reversible transport via proton symport, encoded by putP [WP_062566820_1].
- Sodium [extracellular space] + L-Proline [extracellular space] -> Sodium [cytosol] + L-Proline [cytosol]. Na+/Proline-L symporter, encoded by putP [WP_062566820_1].
- Spermidine [cytosol] + H+ [extracellular space] -> H+ [cytosol] + Spermidine [extracellular space]. Spermidine transport out via proton antiport, encoded by PASHI_RS12120 [WP_062565799_1].
- Uracil [extracellular space] <-> Uracil [cytosol]. Uracil transport via facilated diffusion, encoded by PASHI_RS11675 [WP_062565731_1].
- H+ [extracellular space] + Uridine [extracellular space] -> H+ [cytosol] + Uridine [cytosol]. Uridine transport in via proton symport, encoded by PASHI_RS09475 [WP_054563193_1].

Subsystem: Transport, extracellular